Organism: Massilia aurea. Proteins placed by automatic annotation (unreviewed entries).

Sub-pathway: (S)-dihydroorotate from bicarbonate
Step 1 of 3: carbamoyl-phosphate synthase (glutamine-hydrolyzing) (EC 6.3.5.5); glutaminase (EC 3.5.1.2). Genes: carA (NM04_25800, A0A422QD53), carA (HD842_000740, A0A7W9U8D1)
  hydrogencarbonate + L-glutamine + 2 ATP + H2O = carbamoyl phosphate + L-glutamate + 2 ADP + phosphate + 2 H(+) [RHEA:18633]
  L-glutamine + H2O = L-glutamate + NH4(+) [RHEA:15889]
Step 1 of 3: carbamoyl-phosphate synthase (glutamine-hydrolyzing) (EC 6.3.5.5); carbamoyl-phosphate synthase (ammonia) (EC 6.3.4.16). Genes: carB (NM04_25795, A0A422QDM9), carB (HD842_000741, A0A7W9WXK6)
  hydrogencarbonate + L-glutamine + 2 ATP + H2O = carbamoyl phosphate + L-glutamate + 2 ADP + phosphate + 2 H(+) [RHEA:18633]
  hydrogencarbonate + NH4(+) + 2 ATP = carbamoyl phosphate + 2 ADP + phosphate + 2 H(+) [RHEA:18029]
Step 2 of 3: aspartate carbamoyltransferase (EC 2.1.3.2). Genes: pyrB (NM04_24845, A0A422QDL0), pyrB (HD842_003839, A0A7X0CG27)
  carbamoyl phosphate + L-aspartate = N-carbamoyl-L-aspartate + phosphate + H(+) [RHEA:20013]
Step 3 of 3: dihydroorotase (EC 3.5.2.3). Genes: pyrC (NM04_14625, A0A422QJF5), pyrC (HD842_003456, A0A7W9X2Q9)
  (S)-dihydroorotate + H2O = N-carbamoyl-L-aspartate + H(+) [RHEA:24296]

Sub-pathway: orotate from (S)-dihydroorotate (quinone route)
Step 1 of 1: dihydroorotate dehydrogenase (quinone) (EC 1.3.5.2). Genes: pyrD (NM04_08525, A0A422QMA0), pyrD (HD842_003326, A0A7W9X2E2)
  (S)-dihydroorotate + a quinone = orotate + a quinol [RHEA:30187]

Sub-pathway: UMP from orotate
Step 1 of 2: orotate phosphoribosyltransferase (EC 2.4.2.10). Genes: pyrE (NM04_17490, A0A422QHQ7), pyrE (HD842_004069, A0A7W9X3K6)
  orotidine 5'-phosphate + diphosphate = orotate + 5-phospho-alpha-D-ribose 1-diphosphate [RHEA:10380]
Step 2 of 2: orotidine-5'-phosphate decarboxylase (EC 4.1.1.23). Genes: pyrF (NM04_21975, A0A422QFN4), pyrF (HD842_000224, A0A7W9U5R8)
  orotidine 5'-phosphate + H(+) = UMP + CO2 [RHEA:11596]

Pathway: UMP biosynthesis via de novo pathway (pyrimidine metabolism) in Massilia aurea.
